Organism: Mimulus guttatus
Source: MguttatusCyc enzyme list, placed on PMN pathways by enzyme name (computationally predicted pathway/genome database)

Reaction steps:
1. 3-methyl-2-oxobutanoate + a [BCAA dehydrogenase E2 protein] N6-lipoyl-L-lysine + H+ => an [apo BCAA dehydrogenase E2 protein] N6-S-[2-methylpropanoyl]dihydrolipoyl-L-lysine + CO2 (EC 1.2.4.4)
   enzyme: 3-methyl-2-oxobutanoate dehydrogenase, encoded by Migut.D02576, Migut.C01090, Migut.K01441, Migut.N00020, Migut.H00693
   follows step 3
2. an [apo BCAA dehydrogenase E2 protein] N6-S-[2-methylpropanoyl]dihydrolipoyl-L-lysine + coenzyme A => isobutanoyl-CoA + an [apo BCAA dehydrogenase E2 protein] N6-dihydrolipoyl-L-lysine (EC 2.3.1.168)
   enzyme: dihydrolipoyllysine-residue (2-methylpropanoyl)transferase, encoded by Migut.G00134
3. an [apo BCAA dehydrogenase E2 protein] N6-dihydrolipoyl-L-lysine + NAD+ <=> a [BCAA dehydrogenase E2 protein] N6-lipoyl-L-lysine + NADH + H+ (EC 1.8.1.4)
   enzyme: dihydrolipoamide dehydrogenase, encoded by Migut.M00329, Migut.N01387, Migut.N00020, Migut.G01094, Migut.G00090, Migut.G00020, Migut.G00018, Migut.G00021

Genes (13): Migut.D02576, Migut.C01090, Migut.K01441, Migut.N00020, Migut.H00693, Migut.G00134, Migut.M00329, Migut.N01387, Migut.G01094, Migut.G00090, Migut.G00020, Migut.G00018, Migut.G00021

The pathway described above is: 2-oxoisovalerate decarboxylation to isobutanoyl-CoA

Identifier: PWY-5046
Synonyms: branched-chain α-keto acid dehydrogenase system; branched-chain α-keto acid dehydrogenase complex; branched-chain 2-oxo acid dehydrogenase complex; branched-chain 2-oxo acid dehydrogenase system
Pathway class: Respiration
Evidence in the reference record: computational

Summary (from the reference record of this pathway):
General information: Branched-chain α-keto acid dehydrogenase, also known as BCKDH, is a mitochondrial multienzyme complex that catalyzes the oxidative decarboxylation of branched-chain α-keto acids, which are the result of the deamination of branched-chain amino acids, such as L-leucine, L-isoleucine and L-valine (see superpathway of leucine, valine, and isoleucine biosynthesis). BCKDH is composed of three catalytic units: (i) a branched-chain α-keto acid decarboxylase, also refered to as E1 subunit (EC 1.2.4.4). This subunit is itself composed of two types of subunits: E1α and E1β; (ii) a dihydrolipoyl transacylase, E2 (EC 2.3.1.168), which was shown to form a 24-mer core with octagonal symmetry [PMID 10933498]; and (iii) a dihydrolipoyl dehydrogenase E3 (EC 1.8.1.4).
